MapMan bin: Nucleotide metabolism > purines > GMP biosynthesis
Species: Tripterygium wilfordii
Database: MapMan bin assignment (PLAZA 5.0)
Identifier: 6.1.2
Parent bin: Nucleotide metabolism > purines
Child terms with annotated genes: Nucleotide metabolism > purines > GMP biosynthesis > AMP deaminase activities (3); Nucleotide metabolism > purines > GMP biosynthesis > IMP dehydrogenase (IMPDH) (2); Nucleotide metabolism > purines > GMP biosynthesis > GMP synthetase (GMPS) (2)

Nucleotide metabolism > purines > GMP biosynthesis > AMP deaminase activities (3):
- TWI38G1065
- TWI53G0714
- TWI74G0675

Nucleotide metabolism > purines > GMP biosynthesis > IMP dehydrogenase (IMPDH) (2):
- TWI38G1632
- TWI59G0396

Nucleotide metabolism > purines > GMP biosynthesis > GMP synthetase (GMPS) (2):
TWI81G0763, TWI60G0060
